Organism: Malus domestica
Source: MapMan bin assignment (PLAZA 5.0)

Genes assigned to this bin (13):
MD17G1105900, MD00G1174400, MD09G1114000, MD02G1133600, MD17G1105800, MD11G1194300, MD09G1114100, MD00G1139800, MD17G1212000, MD15G1438800, MD02G1271200, MD09G1114200, MD00G1098700

MapMan bin: Lipid metabolism > fatty acid biosynthesis > fatty acid desaturation > delta-7/delta-9 fatty acid desaturase (FAD5/ADS)
Identifier: 5.1.7.5
Parent bin: Lipid metabolism > fatty acid biosynthesis > fatty acid desaturation
